DUMP biosynthesis in Novosphingobium sediminis

Class: Pyrimidine metabolism. Proteins placed by automatic annotation (unreviewed entries).

Sub-pathway: dUMP from dCTP (dUTP route)
Step 1 of 2: dCTP deaminase (EC 3.5.4.13). Genes: dcd (NSE01_19370, A0A512AK67)
  dCTP + H2O + H(+) = dUTP + NH4(+) [RHEA:22680]
Step 2 of 2: dUTP diphosphatase (EC 3.6.1.23). Genes: dut (NSE01_29430, A0A512AN57)
  dUTP + H2O = dUMP + diphosphate + H(+) [RHEA:10248]
